A KEGG organism pathway
Organism: Chryseobacterium gambrini (Prokaryotes > Bacteria > Bacteroidota > Chryseobacterium)
Derived from the reference map by orthology, which does not show that the pathway is active here.
Only part of this genome's gene assignments is listed here.

## Reactions
* 3-[(3aS,4S,5R,7aS)-5-Hydroxy-7a-methyl-1-oxooctahydro-1H-inden-4-yl]-3-oxopropanoyl-CoA => Acetyl-CoA + (3aS,4S,5R,7aS)-5-Hydroxy-7a-methyl-1-oxooctahydro-1H-indene-4-carboxyl-CoA. 3-[(3aS,4S,5R,7aS)-5-Hydroxy-7a-methyl-1-oxooctahydro-1H-inden-4-yl]-3-oxopropanoyl-CoA + CoA <=> (3aS,4S,5R,7aS)-5-Hydroxy-7a-methyl-1-oxooctahydro-1H-indene-4-carboxyl-CoA + Acetyl-CoA (R13479, EC 2.3.1.16). Catalysed by acetyl-CoA acyltransferase: PFY09_01985.
* 9-Carboxy-6-methyl-3,7-dioxononanoyl-CoA => Acetyl-CoA + 7-Carboxy-4-methyl-5-oxoheptanoyl-CoA. 9-Carboxy-6-methyl-3,7-dioxononanoyl-CoA + CoA <=> 7-Carboxy-4-methyl-5-oxoheptanoyl-CoA + Acetyl-CoA (R13483, EC 2.3.1.16). Catalysed by acetyl-CoA acyltransferase: PFY09_01985.
* 3,24-Dioxocholest-4-en-26-oyl-CoA => Propanoyl-CoA + 3-Oxochol-4-en-24-oyl-CoA. 3,24-Dioxocholest-4-en-26-oyl-CoA + CoA <=> 3-Oxochol-4-en-24-oyl-CoA + Propanoyl-CoA (R13467, EC 2.3.1.16). Catalysed by acetyl-CoA acyltransferase: PFY09_01985.
* 3,22-Dioxochol-4-en-24-oyl-CoA => Acetyl-CoA + 3-Oxopregnene-20-carboxyl-CoA. 3,22-Dioxochol-4-en-24-oyl-CoA + CoA <=> 3-Oxopregnene-20-carboxyl-CoA + Acetyl-CoA (R13471, EC 2.3.1.16). Catalysed by acetyl-CoA acyltransferase: PFY09_01985.

Name of this pathway: Steroid degradation - Chryseobacterium gambrini
KEGG pathway cgam00984
Class: Metabolism > Xenobiotics biodegradation and metabolism
